Malonyl-CoA biosynthesis in Acinetobacter bereziniae LMG 1003 = CIP 70.12

Class: Lipid metabolism. Proteins placed by automatic annotation (unreviewed entries).

Sub-pathway: malonyl-CoA from acetyl-CoA
Step 1 of 1: biotin carboxylase (EC 6.3.4.14). Genes: F938_02300 (N9ES71)
  N(6)-biotinyl-L-lysyl-[protein] + hydrogencarbonate + ATP = N(6)-carboxybiotinyl-L-lysyl-[protein] + ADP + phosphate + H(+) [RHEA:13501]
Step 1 of 1: acetyl-CoA carboxytransferase (EC 2.1.3.15). Genes: accA (F938_01702, N9ER63), accD (F938_01956, N9EVK2)
  N(6)-carboxybiotinyl-L-lysyl-[protein] + acetyl-CoA = N(6)-biotinyl-L-lysyl-[protein] + malonyl-CoA [RHEA:54728]
